Iron-sulfur cluster biosynthesis in Burkholderia diffusa

Class: Cofactor biosynthesis. Proteins placed by automatic annotation (unreviewed entries).

Member: cysteine desulfurase (EC 2.8.1.7). Genes: iscS (BDI24065_03838, A0A6P2MMV4)
  (sulfur carrier)-H + L-cysteine = (sulfur carrier)-SH + L-alanine [RHEA:43892]
